Tricarboxylic acid cycle in Flavobacterium psychrotolerans

Class: Carbohydrate metabolism. Proteins placed by automatic annotation (unreviewed entries).

Sub-pathway: (S)-malate from fumarate
Step 1 of 1: fumarate hydratase (EC 4.2.1.2). Genes: fumC (DB895_09655, A0A2U1JHY8)
  (S)-malate = fumarate + H2O [RHEA:12460]

Sub-pathway: isocitrate from oxaloacetate
Step 1 of 2: citrate synthase (unknown stereospecificity) (EC 2.3.3.16); citrate (Si)-synthase (EC 2.3.3.1). Genes: gltA (DB895_09025, A0A2U1JIS2)
  oxaloacetate + acetyl-CoA + H2O = citrate + CoA + H(+) [RHEA:16845]
Step 2 of 2: aconitate hydratase (EC 4.2.1.3). Genes: DB895_12450 (A0A2U1JGQ4)
  citrate = D-threo-isocitrate [RHEA:10336]

Sub-pathway: succinate from succinyl-CoA (ligase route)
Step 1 of 1: succinate--CoA ligase (ADP-forming) (EC 6.2.1.5); succinate--CoA ligase (GDP-forming) (EC 6.2.1.4). Genes: sucC (DB895_08555, A0A2U1JIV9), sucD (DB895_04990, A0A2U1JMM0)
  succinate + ATP + CoA = succinyl-CoA + ADP + phosphate [RHEA:17661]
  GTP + succinate + CoA = succinyl-CoA + GDP + phosphate [RHEA:22120]
